A KEGG organism pathway
Organism: Rhizobium etli bv. mimosae Mim1 (Prokaryotes > Bacteria > Alphaproteobacteria > Rhizobium)
Derived from the reference map by orthology, which does not show that the pathway is active here.

Genes
* ddl (REMIM1_CH02891): D-alanine--D-alanine ligase [K01921; EC 6.3.2.4]
* ddlA (REMIM1_CH02486): D-alanine--D-alanine ligase A [K01921; EC 6.3.2.4]
* alr (REMIM1_CH01444): alanine racemase [K01775; EC 5.1.1.1]
* dadX-1 (REMIM1_PC00134): alanine racemase 1 [K01775; EC 5.1.1.1]
* dadX-2 (REMIM1_PF00440): alanine racemase 2 [K01775; EC 5.1.1.1]
* murF (REMIM1_CH02899): UDP-N-acetylmuramoyl-tripeptide--D-alanyl-D-alanine ligase [K01929; EC 6.3.2.10]
* mraY (REMIM1_CH02898): phospho-N-acetylmuramoyl-pentapeptide-transferase [K01000; EC 2.7.8.13]
* murG (REMIM1_CH02895): undecaprenyldiphospho-muramoylpentapeptide beta-N-acetylglucosaminyltransferase [K02563; EC 2.4.1.227]

Name of this pathway: Vancomycin resistance - Rhizobium etli bv. mimosae Mim1
KEGG pathway rel01502
Class: Human Diseases > Drug resistance: antimicrobial
